Pyrimidine metabolism in Glutamicibacter sp.
Subsystem of Glutamicibacter_sp__S1_bc1__testmultiplegenomes_RAST_fbamodel_SEED_model (TheMEMOLab/SalmonMicrobialGenomeAtlas_SMGA), a genome-scale metabolic model of Glutamicibacter sp.. It holds 43 reactions and 36 genes.
The model file names no subsystems; reactions are grouped by the subsystem or pathway that their identifiers have in BiGG, VMH, KEGG or MetaCyc, so a group may be only a fragment of its pathway.

1. ATP:CMP phosphotransferase (rxn00364_c0), EC 2.7.4.14, 2.7.4.25
   ATP + CMP + H+ <-> ADP + CDP  (cytosol_0)
   Genes: Glutamicibacter_sp._S1_bc1__testmultiplegenomes.RAST.CDS.3277

2. 2'-Deoxycytidine diphosphate:oxidized-thioredoxin 2'-oxidoreductase (rxn06076_c0), EC 1.17.4.1
   CDP + trdrd -> H2O + dCDP + trdox  (cytosol_0)
   Genes: Glutamicibacter_sp._S1_bc1__testmultiplegenomes.RAST.CDS.221 and Glutamicibacter_sp._S1_bc1__testmultiplegenomes.RAST.CDS.220 and Glutamicibacter_sp._S1_bc1__testmultiplegenomes.RAST.CDS.222

3. ATP dCDP phosphotransferase (rxn01673_c0), EC 2.7.4.6
   ATP + dCDP <-> ADP + dCTP  (cytosol_0)
   Genes: Glutamicibacter_sp._S1_bc1__testmultiplegenomes.RAST.CDS.277

4. dCTP aminohydrolase (dUMP-forming) (rxn05059_c0), EC 3.5.4.30
   2 H2O + dCTP -> PPi + NH3 + H+ + dUMP  (cytosol_0)
   Genes: Glutamicibacter_sp._S1_bc1__testmultiplegenomes.RAST.CDS.986

5. ATP dUMP phosphotransferase (rxn01517_c0), EC 2.7.4.4, 2.7.4.9
   ATP + H+ + dUMP <-> ADP + dUDP  (cytosol_0)
   Genes: Glutamicibacter_sp._S1_bc1__testmultiplegenomes.RAST.CDS.2332 or Glutamicibacter_sp._S1_bc1__testmultiplegenomes.RAST.CDS.2510

6. ATP dUDP phosphotransferase (rxn01678_c0), EC 2.7.4.6
   ATP + dUDP <-> ADP + dUTP  (cytosol_0)
   Genes: Glutamicibacter_sp._S1_bc1__testmultiplegenomes.RAST.CDS.277

7. dUTP nucleotidohydrolase (rxn01519_c0), EC 3.6.1.19, 3.6.1.23
   H2O + dUTP -> PPi + 2 H+ + dUMP  (cytosol_0)
   Genes: Glutamicibacter_sp._S1_bc1__testmultiplegenomes.RAST.CDS.467

8. 2 Deoxyuridine 5 monophosphate phosphohydrolase (rxn01521_c0), EC 3.1.3.5
   H2O + dUMP -> Phosphate + Deoxyuridine  (cytosol_0)
   Genes: (Glutamicibacter_sp._S1_bc1__testmultiplegenomes.RAST.CDS.2479 or Glutamicibacter_sp._S1_bc1__testmultiplegenomes.RAST.CDS.2269) or (Glutamicibacter_sp._S1_bc1__testmultiplegenomes.RAST.CDS.2727 or Glutamicibacter_sp._S1_bc1__testmultiplegenomes.RAST.CDS.911)

9. ATP:deoxyuridine 5'-phosphotransferase (rxn01518_c0), EC 2.7.1.21
   ATP + Deoxyuridine -> ADP + H+ + dUMP  (cytosol_0)
   Genes: Glutamicibacter_sp._S1_bc1__testmultiplegenomes.RAST.CDS.2206

10. 5,10-Methylenetetrahydrofolate:dUMP C-methyltransferase (rxn01520_c0), EC 2.1.1.45
   5-10-Methylenetetrahydrofolate + dUMP -> dTMP + Dihydrofolate  (cytosol_0)
   Genes: Glutamicibacter_sp._S1_bc1__testmultiplegenomes.RAST.CDS.817

11. Thymidylate 5'-phosphohydrolase (rxn01145_c0), EC 3.1.3.35, 3.1.3.5
   H2O + dTMP -> Phosphate + Thymidine  (cytosol_0)
   Genes: (Glutamicibacter_sp._S1_bc1__testmultiplegenomes.RAST.CDS.911 or Glutamicibacter_sp._S1_bc1__testmultiplegenomes.RAST.CDS.2727) or (Glutamicibacter_sp._S1_bc1__testmultiplegenomes.RAST.CDS.2269 or Glutamicibacter_sp._S1_bc1__testmultiplegenomes.RAST.CDS.2479)

12. thymidine phosphate deoxy alpha D ribosyltransferase (rxn01146_c0), EC 2.4.2.2, 2.4.2.4
   Phosphate + Thymidine <-> Thymine + deoxyribose-1-phosphate  (cytosol_0)
   Genes: Glutamicibacter_sp._S1_bc1__testmultiplegenomes.RAST.CDS.2717

13. deoxyuridine:orthophosphate 2-deoxy-D-ribosyltransferase (rxn01799_c0), EC 2.4.2.1, 2.4.2.23, 2.4.2.3
   Phosphate + Deoxyuridine <-> Uracil + deoxyribose-1-phosphate  (cytosol_0)
   Genes: Glutamicibacter_sp._S1_bc1__testmultiplegenomes.RAST.CDS.2796

14. UMP diphosphate phospho alpha D ribosyltransferase (rxn00711_c0), EC 2.4.2.9
   Uracil + PRPP -> PPi + H+ + UMP  (cytosol_0)
   Genes: Glutamicibacter_sp._S1_bc1__testmultiplegenomes.RAST.CDS.2468 and Glutamicibacter_sp._S1_bc1__testmultiplegenomes.RAST.CDS.75

15. Uridine 5'-monophosphate phosphohydrolase (rxn00708_c0), EC 3.1.3.5
   H2O + UMP -> Phosphate + Uridine  (cytosol_0)
   Genes: (Glutamicibacter_sp._S1_bc1__testmultiplegenomes.RAST.CDS.2727 or Glutamicibacter_sp._S1_bc1__testmultiplegenomes.RAST.CDS.911) or (Glutamicibacter_sp._S1_bc1__testmultiplegenomes.RAST.CDS.2269 or Glutamicibacter_sp._S1_bc1__testmultiplegenomes.RAST.CDS.2479)

16. Uridine ribohydrolase (rxn00797_c0), EC 3.2.2.3, 3.2.2.8
   H2O + Uridine <-> Uracil + D-Ribose  (cytosol_0)
   Genes: Glutamicibacter_sp._S1_bc1__testmultiplegenomes.RAST.CDS.2024

17. Cytidine ribohydrolase (rxn01541_c0), EC 3.2.2.3, 3.2.2.8
   H2O + Cytidine <-> D-Ribose + Cytosine  (cytosol_0)
   Genes: Glutamicibacter_sp._S1_bc1__testmultiplegenomes.RAST.CDS.2024

18. Cytosine aminohydrolase (rxn00717_c0), EC 3.5.4.1
   H2O + H+ + Cytosine -> NH3 + Uracil  (cytosol_0)
   Genes: Glutamicibacter_sp._S1_bc1__testmultiplegenomes.RAST.CDS.1684

19. ATP UMP phosphotransferase (rxn00119_c0), EC 2.7.4.14, 2.7.4.22, 2.7.4.4
   ATP + H+ + UMP <-> ADP + UDP  (cytosol_0)
   Genes: Glutamicibacter_sp._S1_bc1__testmultiplegenomes.RAST.CDS.3029

20. ATP:thymidine 5'-phosphotransferase (rxn01143_c0), EC 2.7.1.21
   ATP + Thymidine -> ADP + H+ + dTMP  (cytosol_0)
   Genes: Glutamicibacter_sp._S1_bc1__testmultiplegenomes.RAST.CDS.2206

21. ATP:dTMP phosphotransferase (rxn01513_c0), EC 2.7.4.12, 2.7.4.13, 2.7.4.9
   ATP + H+ + dTMP <-> ADP + dTDP  (cytosol_0)
   Genes: Glutamicibacter_sp._S1_bc1__testmultiplegenomes.RAST.CDS.2332 or Glutamicibacter_sp._S1_bc1__testmultiplegenomes.RAST.CDS.2510

22. ATP dTDP phosphotransferase (rxn01512_c0), EC 2.7.4.6
   ATP + dTDP <-> ADP + TTP  (cytosol_0)
   Genes: Glutamicibacter_sp._S1_bc1__testmultiplegenomes.RAST.CDS.277

23. ATP dCMP phosphotransferase (rxn01219_c0), EC 2.7.4.14, 2.7.4.25
   ATP + H+ + dCMP <-> ADP + dCDP  (cytosol_0)
   Genes: Glutamicibacter_sp._S1_bc1__testmultiplegenomes.RAST.CDS.3277

24. ATP CDP phosphotransferase (rxn00409_c0), EC 2.7.4.6
   ATP + CDP <-> ADP + CTP  (cytosol_0)
   Genes: Glutamicibacter_sp._S1_bc1__testmultiplegenomes.RAST.CDS.277

25. CTP diphosphohydrolase diphosphate forming (rxn00367_c0), EC 3.6.1.-, 3.6.1.65, 3.6.1.8
   H2O + CTP -> PPi + CMP + 2 H+  (cytosol_0)
   Genes: Glutamicibacter_sp._S1_bc1__testmultiplegenomes.RAST.CDS.2723

26. ATP 2 deoxy 5 hydroxymethylcytidine 5 diphosphate phosphotransferase (rxn00107_c0), EC 2.7.4.6
   ATP + 2'-Deoxy-5-hydroxymethylcytidine-5'-diphosphate -> ADP + 2'-Deoxy-5-hydroxymethylcytidine-5'-triphosphate  (cytosol_0)
   Genes: Glutamicibacter_sp._S1_bc1__testmultiplegenomes.RAST.CDS.277

27. 2'-Deoxycytidine 5'-monophosphate phosphohydrolase (rxn01218_c0), EC 3.1.3.-, 3.1.3.5
   H2O + dCMP -> Phosphate + Deoxycytidine  (cytosol_0)
   Genes: (Glutamicibacter_sp._S1_bc1__testmultiplegenomes.RAST.CDS.2479 or Glutamicibacter_sp._S1_bc1__testmultiplegenomes.RAST.CDS.2269) or (Glutamicibacter_sp._S1_bc1__testmultiplegenomes.RAST.CDS.2727 or Glutamicibacter_sp._S1_bc1__testmultiplegenomes.RAST.CDS.911)

28. Deoxycytidine aminohydrolase (rxn01800_c0), EC 3.5.4.14, 3.5.4.5
   H2O + H+ + Deoxycytidine -> NH3 + Deoxyuridine  (cytosol_0)
   Genes: Glutamicibacter_sp._S1_bc1__testmultiplegenomes.RAST.CDS.3268 or Glutamicibacter_sp._S1_bc1__testmultiplegenomes.RAST.CDS.2716

29. Orotidine 5 phosphate diphosphate phospho alpha D ribosyl transferase (rxn01362_c0), EC 2.4.2.10
   PRPP + Orotate -> PPi + H+ + Orotidylic acid  (cytosol_0)
   Genes: Glutamicibacter_sp._S1_bc1__testmultiplegenomes.RAST.CDS.2181

30. orotidine 5 phosphate carboxy lyase UMP forming (rxn00710_c0), EC 4.1.1.23
   H+ + Orotidylic acid -> CO2 + UMP  (cytosol_0)
   Genes: Glutamicibacter_sp._S1_bc1__testmultiplegenomes.RAST.CDS.69

31. (S)-Dihydroorotate amidohydrolase (rxn01465_c0), EC 3.5.2.3
   H2O + S-Dihydroorotate <-> H+ + N-Carbamoyl-L-aspartate  (cytosol_0)
   Genes: Glutamicibacter_sp._S1_bc1__testmultiplegenomes.RAST.CDS.73

32. Cytidine-5'-monophosphate phosphohydrolase (rxn00363_c0), EC 3.1.3.5, 3.1.3.91
   H2O + CMP -> Phosphate + Cytidine  (cytosol_0)
   Genes: (Glutamicibacter_sp._S1_bc1__testmultiplegenomes.RAST.CDS.911 or Glutamicibacter_sp._S1_bc1__testmultiplegenomes.RAST.CDS.2727) or (Glutamicibacter_sp._S1_bc1__testmultiplegenomes.RAST.CDS.2479 or Glutamicibacter_sp._S1_bc1__testmultiplegenomes.RAST.CDS.2269)

33. Cytidine aminohydrolase (rxn01368_c0), EC 3.5.4.5
   H2O + H+ + Cytidine -> NH3 + Uridine  (cytosol_0)
   Genes: Glutamicibacter_sp._S1_bc1__testmultiplegenomes.RAST.CDS.2716 or Glutamicibacter_sp._S1_bc1__testmultiplegenomes.RAST.CDS.3268

34. 5-Methylcytosine aminohydrolase (rxn01025_c0), EC 3.5.4.1
   H2O + H+ + 5-Methylcytosine -> NH3 + Thymine  (cytosol_0)
   Genes: Glutamicibacter_sp._S1_bc1__testmultiplegenomes.RAST.CDS.1684

35. P1 P4 bis5 uridyl tetraphosphate uridylohydrolase (rxn00714_c0), EC 3.6.1.17
   H2O + UppppU -> UTP + H+ + UMP  (cytosol_0)
   Genes: Glutamicibacter_sp._S1_bc1__testmultiplegenomes.RAST.CDS.847

36. Uridine triphosphate pyrophosphohydrolase (rxn00463_c0), EC 3.6.1.19, 3.6.1.8
   H2O + UTP -> PPi + 2 H+ + UMP  (cytosol_0)
   Genes: Glutamicibacter_sp._S1_bc1__testmultiplegenomes.RAST.CDS.2723

37. UTP L glutamine amido ligase ADP forming (rxn00412_c0), EC 6.3.4.2
   H2O + ATP + L-Glutamine + UTP -> ADP + Phosphate + L-Glutamate + CTP + 2 H+  (cytosol_0)
   Genes: Glutamicibacter_sp._S1_bc1__testmultiplegenomes.RAST.CDS.3253

38. UTP:ammonia ligase(ADP-forming) (rxn00410_c0), EC 6.3.4.2
   ATP + NH3 + UTP -> ADP + Phosphate + CTP + 2 H+  (cytosol_0)
   Genes: Glutamicibacter_sp._S1_bc1__testmultiplegenomes.RAST.CDS.3253

39. ATP UDP phosphotransferase (rxn00117_c0), EC 2.7.4.6
   ATP + UDP <-> ADP + UTP  (cytosol_0)
   Genes: Glutamicibacter_sp._S1_bc1__testmultiplegenomes.RAST.CDS.277

40. hydrogen carbonate L glutamine amido ligase ADP forming carbamate phosphorylating (rxn00414_c0), EC 6.3.5.5
   H2O + 2 ATP + L-Glutamine + H2CO3 -> 2 ADP + Phosphate + L-Glutamate + 2 H+ + Carbamoylphosphate  (cytosol_0)
   Genes: Glutamicibacter_sp._S1_bc1__testmultiplegenomes.RAST.CDS.71 and Glutamicibacter_sp._S1_bc1__testmultiplegenomes.RAST.CDS.70

41. Carbamoyl-phosphate:L-aspartate carbamoyltransferase (rxn01018_c0), EC 2.1.3.2
   L-Aspartate + Carbamoylphosphate -> Phosphate + H+ + N-Carbamoyl-L-aspartate  (cytosol_0)
   Genes: Glutamicibacter_sp._S1_bc1__testmultiplegenomes.RAST.CDS.74

42. 2 Deoxyuridine 5 diphosphate oxidized thioredoxin 2 oxidoreductase (rxn06075_c0), EC 1.17.4.1
   UDP + trdrd -> H2O + dUDP + trdox  (cytosol_0)
   Genes: Glutamicibacter_sp._S1_bc1__testmultiplegenomes.RAST.CDS.222 and Glutamicibacter_sp._S1_bc1__testmultiplegenomes.RAST.CDS.220 and Glutamicibacter_sp._S1_bc1__testmultiplegenomes.RAST.CDS.221

43. NADPH oxidized thioredoxin oxidoreductase (rxn05289_c0), EC 1.6.4.5, 1.8.1.9
   NADP + trdrd -> NADPH + H+ + trdox  (cytosol_0)
   Genes: Glutamicibacter_sp._S1_bc1__testmultiplegenomes.RAST.CDS.1848 or Glutamicibacter_sp._S1_bc1__testmultiplegenomes.RAST.CDS.211 or Glutamicibacter_sp._S1_bc1__testmultiplegenomes.RAST.CDS.1973

Genes: Glutamicibacter_sp._S1_bc1__testmultiplegenomes.RAST.CDS.3277, Glutamicibacter_sp._S1_bc1__testmultiplegenomes.RAST.CDS.277, Glutamicibacter_sp._S1_bc1__testmultiplegenomes.RAST.CDS.2479, Glutamicibacter_sp._S1_bc1__testmultiplegenomes.RAST.CDS.2269, Glutamicibacter_sp._S1_bc1__testmultiplegenomes.RAST.CDS.2727, Glutamicibacter_sp._S1_bc1__testmultiplegenomes.RAST.CDS.911, Glutamicibacter_sp._S1_bc1__testmultiplegenomes.RAST.CDS.69, Glutamicibacter_sp._S1_bc1__testmultiplegenomes.RAST.CDS.1684, Glutamicibacter_sp._S1_bc1__testmultiplegenomes.RAST.CDS.2181, Glutamicibacter_sp._S1_bc1__testmultiplegenomes.RAST.CDS.73, Glutamicibacter_sp._S1_bc1__testmultiplegenomes.RAST.CDS.2723, Glutamicibacter_sp._S1_bc1__testmultiplegenomes.RAST.CDS.2717, Glutamicibacter_sp._S1_bc1__testmultiplegenomes.RAST.CDS.2206, Glutamicibacter_sp._S1_bc1__testmultiplegenomes.RAST.CDS.2468, Glutamicibacter_sp._S1_bc1__testmultiplegenomes.RAST.CDS.75, Glutamicibacter_sp._S1_bc1__testmultiplegenomes.RAST.CDS.2024, Glutamicibacter_sp._S1_bc1__testmultiplegenomes.RAST.CDS.3253, Glutamicibacter_sp._S1_bc1__testmultiplegenomes.RAST.CDS.74, Glutamicibacter_sp._S1_bc1__testmultiplegenomes.RAST.CDS.847, Glutamicibacter_sp._S1_bc1__testmultiplegenomes.RAST.CDS.71, Glutamicibacter_sp._S1_bc1__testmultiplegenomes.RAST.CDS.70, Glutamicibacter_sp._S1_bc1__testmultiplegenomes.RAST.CDS.986, Glutamicibacter_sp._S1_bc1__testmultiplegenomes.RAST.CDS.2332, Glutamicibacter_sp._S1_bc1__testmultiplegenomes.RAST.CDS.2510, Glutamicibacter_sp._S1_bc1__testmultiplegenomes.RAST.CDS.3268, Glutamicibacter_sp._S1_bc1__testmultiplegenomes.RAST.CDS.2716, Glutamicibacter_sp._S1_bc1__testmultiplegenomes.RAST.CDS.221, Glutamicibacter_sp._S1_bc1__testmultiplegenomes.RAST.CDS.220, Glutamicibacter_sp._S1_bc1__testmultiplegenomes.RAST.CDS.222, Glutamicibacter_sp._S1_bc1__testmultiplegenomes.RAST.CDS.3029, Glutamicibacter_sp._S1_bc1__testmultiplegenomes.RAST.CDS.2796, Glutamicibacter_sp._S1_bc1__testmultiplegenomes.RAST.CDS.467, Glutamicibacter_sp._S1_bc1__testmultiplegenomes.RAST.CDS.1848, Glutamicibacter_sp._S1_bc1__testmultiplegenomes.RAST.CDS.211, Glutamicibacter_sp._S1_bc1__testmultiplegenomes.RAST.CDS.1973, Glutamicibacter_sp._S1_bc1__testmultiplegenomes.RAST.CDS.817